MapMan bin: Cell cycle organisation > mitosis and meiosis > metaphase to anaphase transition > Anaphase-Promoting Complex/Cyclosome (APC/C)-dependent ubiquitination > APC/C E3 ubiquitin protein ligase complex > platform subcomplex
Species: Erigeron canadensis
Database: MapMan bin assignment (PLAZA 5.0)
Identifier: 13.3.3.1.1.1
Parent bin: Cell cycle organisation > mitosis and meiosis > metaphase to anaphase transition > Anaphase-Promoting Complex/Cyclosome (APC/C)-dependent ubiquitination > APC/C E3 ubiquitin protein ligase complex
Child terms with annotated genes: Cell cycle organisation > mitosis and meiosis > metaphase to anaphase transition > Anaphase-Promoting Complex/Cyclosome (APC/C)-dependent ubiquitination > APC/C E3 ubiquitin protein ligase complex > platform subcomplex > component APC1 (1); Cell cycle organisation > mitosis and meiosis > metaphase to anaphase transition > Anaphase-Promoting Complex/Cyclosome (APC/C)-dependent ubiquitination > APC/C E3 ubiquitin protein ligase complex > platform subcomplex > component APC4 (1); Cell cycle organisation > mitosis and meiosis > metaphase to anaphase transition > Anaphase-Promoting Complex/Cyclosome (APC/C)-dependent ubiquitination > APC/C E3 ubiquitin protein ligase complex > platform subcomplex > component APC5 (1)

Cell cycle organisation > mitosis and meiosis > metaphase to anaphase transition > Anaphase-Promoting Complex/Cyclosome (APC/C)-dependent ubiquitination > APC/C E3 ubiquitin protein ligase complex > platform subcomplex > component APC1 (1):
- ECA238G3428

Cell cycle organisation > mitosis and meiosis > metaphase to anaphase transition > Anaphase-Promoting Complex/Cyclosome (APC/C)-dependent ubiquitination > APC/C E3 ubiquitin protein ligase complex > platform subcomplex > component APC4 (1):
- ECA234G0402

Cell cycle organisation > mitosis and meiosis > metaphase to anaphase transition > Anaphase-Promoting Complex/Cyclosome (APC/C)-dependent ubiquitination > APC/C E3 ubiquitin protein ligase complex > platform subcomplex > component APC5 (1):
- ECA247G1853
